Glutamate metabolism in Perlucidibaca aquatica BK296
Subsystem of EMBL GEMs Perlucidibaca aquatica BK296, a genome-scale metabolic model of Perlucidibaca aquatica BK296. It holds 3 reactions and 4 genes.
The model file names no subsystems; reactions are grouped by the subsystem or pathway that their identifiers have in BiGG, VMH, KEGG or MetaCyc, so a group may be only a fragment of its pathway.

1. Glutamine synthetase (GLNS), EC 6.3.1.2
   ATP + L-Glutamate + Ammonium => ADP + L-Glutamine + H+ + Phosphate  (cytosol)
   Genes: WP_068857996.1

2. Glutaminase (GLUN), EC 6.3.5.5
   L-Glutamine + H2O => L-Glutamate + Ammonium  (cytosol)
   Genes: WP_068859696.1

3. Glutamate synthase (NADPH) (GLUSy), EC 1.4.1.13
   2-Oxoglutarate + L-Glutamine + H+ + Nicotinamide adenine dinucleotide phosphate - reduced => 2 L-Glutamate + Nicotinamide adenine dinucleotide phosphate  (cytosol)
   Genes: WP_068858076.1 and WP_068858077.1